Cell cycle organisation > DNA replication > telomere replication > telomerase ribonucleoprotein complex > associated TERT:POT-interacting component ARM
Chara braunii, MapMan bin assignment (PLAZA 5.0)

Identifier: 13.2.5.1.3
Parent bin: Cell cycle organisation > DNA replication > telomere replication > telomerase ribonucleoprotein complex

Genes assigned to this bin (1):
- CBR_g53672
